Plant polysaccharide degradation in Anaerostipes sp 3 2 56FAA
Subsystem of AGORA2 Anaerostipes sp 3 2 56FAA, a genome-scale metabolic model of Anaerostipes sp 3 2 56FAA, version 2.01. It holds 4 reactions and 2 genes.

- H2O + Stachyose <-> D-Galactose + Raffinose in the cytosol. a-galactosidase (stachyose) (EC 3.2.1.22), encoded by 665937.3.peg.3397. MetaNetX MNXR35877.
- H2O + Raffinose -> D-Galactose + Sucrose in the cytosol. Raffinose galactohydrolase (EC 3.2.1.22), encoded by 665937.3.peg.3397. MetaNetX MNXR32322.
- H2O + Raffinose -> D-Fructose + Melibiose in the cytosol. raffinose hydrolyzing enzyme (EC 3.2.1.26), encoded by 665937.3.peg.938. MetaNetX MNXR84097.
- H2O + Melibiose -> D-Galactose + D-glucose in the cytosol. a-galactosidase (melibiose) (EC 3.2.1.22), encoded by 665937.3.peg.3397. MetaNetX MNXR93706.